1,6-anhydro-N-acetylmuramate degradation in Providencia sneebia DSM 19967

Class: Amino-sugar metabolism. Proteins placed by automatic annotation (unreviewed entries).

Member: anhydro-N-acetylmuramic acid kinase (EC 2.7.1.170). Genes: anmK (OO7_08490, K8W9V7)
  1,6-anhydro-N-acetyl-beta-muramate + ATP + H2O = N-acetyl-D-muramate 6-phosphate + ADP + H(+) [RHEA:24952]
Member: N-acetylmuramic acid 6-phosphate etherase (EC 4.2.1.126). Genes: murQ (OO7_03066, K8WKF4)
  N-acetyl-D-muramate 6-phosphate + H2O = N-acetyl-D-glucosamine 6-phosphate + (R)-lactate [RHEA:26410]
